9685 (GEMsforTrophicLevels): Isolated (part 1 of 2)
Organism: Felis catus
148 reactions and 906 genes.

1. HMR_0024
   fatty acid-ligands + PPARA -> activation-ppara  (nucleus)
   Genes: (ENSFCAG00000002457 and ENSFCAG00000006904 and ENSFCAG00000009998 and ENSFCAG00000011563 and ENSFCAG00000031193) or (ENSFCAG00000006262 and ENSFCAG00000015033 and ENSFCAG00000032000) or (ENSFCAG00000011363 and ENSFCAG00000031193) or (ENSFCAG00000009998 and ENSFCAG00000011363) or (ENSFCAG00000006904 and ENSFCAG00000009998 and ENSFCAG00000011363 and ENSFCAG00000031193) or ENSFCAG00000001576 or ENSFCAG00000002306 or ENSFCAG00000002431 or ENSFCAG00000004893 or ENSFCAG00000005547 or ENSFCAG00000007856 or ENSFCAG00000008926 or ENSFCAG00000009528 or ENSFCAG00000009896 or ENSFCAG00000011478 or ENSFCAG00000013208 or ENSFCAG00000013642 or ENSFCAG00000014996 or ENSFCAG00000015725 or ENSFCAG00000022534 or ENSFCAG00000024250 or ENSFCAG00000025791

2. Carboxylesterase, EC 3.1.1.1, 3.1.1.84, 3.1.1.56
   cocaine + H2O -> benzoate + ecgonine-methyl ester + H+  (cytosol)
   Genes: ENSFCAG00000001200 or ENSFCAG00000003806

3. HMR_8645, EC 3.1.1.84
   cocaine + H2O -> benzoate + ecgonine-methyl ester + H+  (endoplasmic reticulum)
   Genes: ENSFCAG00000003806

4. HMR_1404
   8-peroxy-docosahexaenoate + H+ <-> DHA + O2-  (cytosol)
   Evidence: PMID 10694406

5. HMR_1403
   7-peroxy-docosahexaenoate + H+ <-> DHA + O2-  (cytosol)
   Evidence: PMID 10694406

6. HMR_1405
   DHA + O2- -> 10-peroxy-docosahexaenoate + H+  (cytosol)
   Evidence: PMID 10694406

7. HMR_1415
   10-peroxy-docosahexaenoate + ascorbate + O2 -> 14-hydroperoxy-H4-neuroprostane + monodehydroascorbate  (cytosol)
   Evidence: PMID 12088281, 10694406

8. HMR_1428
   14-hydroperoxy-H4-neuroprostane + ascorbate <-> 14-hydroxy-E4-neuroprostane + dehydroascorbic acid + H2O  (cytosol)
   Evidence: PMID 12088281, 10694406

9. HMR_1420
   7-hydroperoxy-H4-neuroprostane + ascorbate <-> 7-hydroxy-E4-neuroprostane + dehydroascorbic acid + H2O  (cytosol)
   Evidence: PMID 10694406, 12088281

10. HMR_1421
   7-hydroperoxy-H4-neuroprostane + ascorbate <-> 7-hydroxy-D4-neuroprostane + dehydroascorbic acid + H2O  (cytosol)
   Evidence: PMID 12088281, 10694406

11. HMR_1422
   10-hydroperoxy-H4-neuroprostane + ascorbate <-> 10-hydroxy-E4-neuroprostane + dehydroascorbic acid + H2O  (cytosol)
   Evidence: PMID 12088281, 10694406

12. HMR_1423
   10-hydroperoxy-H4-neuroprostane + ascorbate <-> 10-hydroxy-D4-neuroprostane + dehydroascorbic acid + H2O  (cytosol)
   Evidence: PMID 12088281, 10694406

13. HMR_1424
   11-hydroperoxy-H4-neuroprostane + ascorbate <-> 11-hydroxy-E4-neuroprostane + dehydroascorbic acid + H2O  (cytosol)
   Evidence: PMID 10694406, 12088281

14. HMR_1425
   11-hydroperoxy-H4-neuroprostane + ascorbate <-> 11-hydroxy-D4-neuroprostane + dehydroascorbic acid + H2O  (cytosol)
   Evidence: PMID 12088281, 10694406

15. HMR_1426
   13-hydroperoxy-H4-neuroprostane + ascorbate <-> 13-hydroxy-E4-neuroprostane + dehydroascorbic acid + H2O  (cytosol)
   Evidence: PMID 12088281, 10694406

16. HMR_1429
   14-hydroperoxy-H4-neuroprostane + ascorbate <-> 14-hydroxy-D4-neuroprostane + dehydroascorbic acid + H2O  (cytosol)
   Evidence: PMID 12088281, 10694406

17. HMR_1432
   20-hydroperoxy-H4-neuroprostane + ascorbate <-> 20-hydroxy-D4-neuroprostane + dehydroascorbic acid + H2O  (cytosol)
   Evidence: PMID 12088281, 10694406

18. HMR_1433
   20-hydroperoxy-H4-neuroprostane + ascorbate <-> 20-hydroxy-E4-neuroprostane + dehydroascorbic acid + H2O  (cytosol)
   Evidence: PMID 12088281, 10694406

19. HMR_9542, EC 1.14.17.3
   dehydroascorbic acid + H2O + peptidylamidoglycolate <-> ascorbate + O2 + peptidylglycine  (cytosol)
   Genes: ENSFCAG00000006174

20. HMR_1406
   11-peroxy-docosahexaenoate + H+ <-> DHA + O2-  (cytosol)
   Evidence: PMID 10694406

21. HMR_1407
   14-peroxy-docosahexaenoate + H+ <-> DHA + O2-  (cytosol)
   Evidence: PMID 10694406

22. HMR_1408
   16-peroxy-docosahexaenoate + H+ <-> DHA + O2-  (cytosol)
   Evidence: PMID 10694406

23. HMR_1409
   17-peroxy-docosahexaenoate + H+ <-> DHA + O2-  (cytosol)
   Evidence: PMID 10694406

24. HMR_1410
   2 DHA + 3 O2 -> 11-peroxy-docosahexaenoate + 4-hydroperoxy-H4-neuroprostane + H+  (cytosol)
   Evidence: PMID 12088281, 10694406

25. HMR_1418
   4-hydroperoxy-H4-neuroprostane + 2 H+ <-> 4-hydroxy-D4-neuroprostane + H2O  (cytosol)
   Evidence: PMID 12088281, 10694406

26. HMR_1419
   4-hydroperoxy-H4-neuroprostane + 2 H+ <-> 4-hydroxy-E4-neuroprostane + H2O  (cytosol)
   Evidence: PMID 12088281, 10694406

27. HMR_1411
   2 DHA + 3 O2 -> 11-peroxy-docosahexaenoate + 7-hydroperoxy-H4-neuroprostane + H+  (cytosol)
   Evidence: PMID 12088281, 10694406

28. HMR_1412
   2 DHA + 3 O2 -> 10-hydroperoxy-H4-neuroprostane + 14-peroxy-docosahexaenoate + H+  (cytosol)
   Evidence: PMID 12088281, 10694406

29. HMR_1413
   2 DHA + 3 O2 -> 11-hydroperoxy-H4-neuroprostane + 7-peroxy-docosahexaenoate + H+  (cytosol)
   Evidence: PMID 12088281, 10694406

30. HMR_1414
   2 DHA + 3 O2 -> 13-hydroperoxy-H4-neuroprostane + 17-peroxy-docosahexaenoate + H+  (cytosol)
   Evidence: PMID 12088281, 10694406

31. HMR_1427
   13-hydroperoxy-H4-neuroprostane + 2 H+ <-> 13-hydroxy-D4-neuroprostane + H2O  (cytosol)
   Evidence: PMID 12088281, 10694406

32. HMR_1416
   2 DHA + 3 O2 -> 14-peroxy-docosahexaenoate + 17-hydroperoxy-H4-neuroprostane + H+  (cytosol)
   Evidence: PMID 12088281, 10694406

33. HMR_1430
   17-hydroperoxy-H4-neuroprostane + 2 H+ <-> 17-hydroxy-E4-neuroprostane + H2O  (cytosol)
   Evidence: PMID 12088281, 10694406

34. HMR_1431
   17-hydroperoxy-H4-neuroprostane + 2 H+ <-> 17-hydroxy-D4-neuroprostane + H2O  (cytosol)
   Evidence: PMID 12088281, 10694406

35. HMR_1417
   2 DHA + 3 O2 -> 16-peroxy-docosahexaenoate + 20-hydroperoxy-H4-neuroprostane + H+  (cytosol)
   Evidence: PMID 12088281, 10694406

36. HMR_9464, EC 3.2.1.3, 3.2.1.10
   dextrin + H2O -> dextrin(n-1) + glucose  (cytosol)
   Genes: ENSFCAG00000002703 or ENSFCAG00000005610 or ENSFCAG00000021985 or ENSFCAG00000024379 or ENSFCAG00000024863

37. HMR_9465, EC 3.2.1.10
   H2O + isomaltose -> 2 glucose  (extracellular)
   Genes: ENSFCAG00000021985
   Evidence: PMID 17194452

38. HMR_9466, EC 2.7.1.-
   1-deoxy-1-(N6-lysino)-D-fructose + ATP <-> ADP + fructoselysine-3-phosphate + H+  (cytosol)
   Genes: ENSFCAG00000000658 or ENSFCAG00000005303 or ENSFCAG00000011843 or ENSFCAG00000014020 or ENSFCAG00000030121
   Evidence: PMID 11016445

39. HMR_9467, EC 2.7.1.-
   ADP + fructoseglycine-ketone-3-phosphate + H+ <-> ATP + fructoseglycine  (cytosol)
   Genes: ENSFCAG00000000658 or ENSFCAG00000005303 or ENSFCAG00000011843 or ENSFCAG00000014020 or ENSFCAG00000030121
   Evidence: PMID 11016445

40. HMR_9468, EC 3.4.24.16
   H2O + neurotensin -> neurotensin 1-10 + neurotensin 11-13  (cytosol)
   Genes: ENSFCAG00000024818
   Evidence: PMID 11284698, 9257187, 8869556

41. HMR_9469, EC 3.4.24.15
   dynorphin A-(1-8) + H2O -> dynorphin A-(1-5) + dynorphin A-(6-8)  (cytosol)
   Genes: ENSFCAG00000015785
   Evidence: PMID 11284698, 8373360

42. HMR_9470, EC 1.1.1.14
   H+ + L-sorbose + NADH <-> L-iditol + NAD+  (cytosol)
   Genes: ENSFCAG00000032311
   Evidence: PMID 6870831

43. HMR_9471, EC 3.1.4.37
   2,3-cyclic-UMP + H2O -> 3-UMP + H+  (cytosol)
   Genes: ENSFCAG00000022165
   Evidence: PMID 12225906

44. HMR_9472, EC 3.4.14.9
   H2O + neuromedin B -> neuromedin B(1-3) + neuromedin B(4-10)  (cytosol)
   Genes: ENSFCAG00000015392 or ENSFCAG00000042596
   Evidence: PMID 12038963

45. HMR_9473, EC 3.4.17.1, 3.4.17.5
   H2O + neuromedin N -> leucine + neuromedin N(1-4)  (cytosol)
   Genes: ENSFCAG00000007255 or ENSFCAG00000009321 or ENSFCAG00000009330 or ENSFCAG00000014234 or ENSFCAG00000022469
   Evidence: PMID 1309362

46. HMR_9474, EC 2.1.1.6
   hippurate + SAM -> H+ + O-methylhippurate + SAH  (cytosol)
   Genes: ENSFCAG00000002684 or ENSFCAG00000005319 or ENSFCAG00000043134
   Evidence: PMID 4436409

47. HMR_9475, EC 3.4.21.35
   2 H2O + somatostatin -> alanine + glycine + somatostatin fragment 3-14  (cytosol)
   Genes: ENSFCAG00000008260 or ENSFCAG00000008331
   Evidence: PMID 9355730

48. Hydrolysis of Alanylalanine
   H2O + D-alanyl-D-alanine <-> 2 alanine  (cytosol)
   Genes: ENSFCAG00000008274 or ENSFCAG00000008275
   Evidence: PMID 6993048, 4919261, 20178671, 12473676

49. HMR_9476, EC 3.4.19.6
   H2O + TRH -> 5-oxoproline + histidyl-prolinamide  (cytosol)
   Genes: ENSFCAG00000009869
   Evidence: PMID 10491199

50. HMR_9477, EC 3.4.15.1
   H2O + N-acetyl-seryl-aspartyl-lysyl-proline -> lysyl-proline + N-acetyl-seryl-aspartate  (cytosol)
   Genes: ENSFCAG00000002078
   Evidence: PMID 11244003

51. HMR_9478, EC 3.4.15.-
   beta-casomorphin + H2O -> beta-casomorphin (1-6) + isoleucine  (cytosol)
   Genes: ENSFCAG00000009320
   Evidence: PMID 10969042, 11815627

52. HMR_9479, EC 3.4.15.-
   H2O + neocasomorphin -> isoleucine + neocasomorphin (1-5)  (cytosol)
   Genes: ENSFCAG00000009320
   Evidence: PMID 10969042, 11815627

53. HMR_9480, EC 3.4.15.-
   apelin-13 + H2O -> apelin-(1-12) + phenylalanine  (cytosol)
   Genes: ENSFCAG00000009320
   Evidence: PMID 11815627, 10969042, 11384769

54. HMR_9481, EC 3.4.21.39
   2 H2O + kinetensin -> kinetensin 1-7 + leucine + phenylalanine  (cytosol)
   Genes: ENSFCAG00000005607
   Evidence: PMID 1800960

55. HMR_9482, EC 3.4.17.1, 3.4.17.5
   H2O + kinetensin -> kinetensin 1-8 + leucine  (cytosol)
   Genes: ENSFCAG00000007255 or ENSFCAG00000009321 or ENSFCAG00000009330 or ENSFCAG00000014234 or ENSFCAG00000022469
   Evidence: PMID 1800960

56. HMR_9484, EC 3.6.1.17
   H2O + P1,P4-bis(5-guanosyl)-tetraphosphate -> GMP + GTP + 2 H+  (cytosol)
   Genes: ENSFCAG00000023876

57. HMR_9485, EC 3.2.1.14
   chitin + H2O -> chitin(n-1) + N-acetylglucosamine  (cytosol)
   Genes: ENSFCAG00000013111 or ENSFCAG00000028709 or ENSFCAG00000038254 or ENSFCAG00000040370

58. HMR_9548, EC 3.1.4.45
   glycoprotein-N-acetyl-D-glucosaminyl-phospho-D-mannose + H2O <-> glycoprotein-phospho-D-mannose + N-acetylglucosamine  (cytosol)
   Genes: ENSFCAG00000004573

59. HMR_9487, EC 2.4.2.30
   (ADP-D-ribosyl)n+1-acceptor + NAD+ <-> (ADP-D-ribosyl)n-acceptor + H+ + nicotinamide  (cytosol)
   Genes: (ENSFCAG00000008484 and ENSFCAG00000014953) or ENSFCAG00000000557 or ENSFCAG00000000929 or ENSFCAG00000000930 or ENSFCAG00000005777 or ENSFCAG00000006925 or ENSFCAG00000009146 or ENSFCAG00000011463 or ENSFCAG00000013314 or ENSFCAG00000019374 or ENSFCAG00000025433 or ENSFCAG00000026388 or ENSFCAG00000026631 or ENSFCAG00000028393 or ENSFCAG00000031561

60. HMR_9490, EC 3.1.2.15
   H2O + ubiquitin C terminal thiolester -> H+ + thiol + ubiquitin  (cytosol)
   Genes: ENSFCAG00000000211 or ENSFCAG00000000922 or ENSFCAG00000000980 or ENSFCAG00000001399 or ENSFCAG00000002380 or ENSFCAG00000002572 or ENSFCAG00000002963 or ENSFCAG00000003536 or ENSFCAG00000003616 or ENSFCAG00000004089 or ENSFCAG00000004276 or ENSFCAG00000004976 or ENSFCAG00000005171 or ENSFCAG00000007166 or ENSFCAG00000007184 or ENSFCAG00000007458 or ENSFCAG00000008347 or ENSFCAG00000008506 or ENSFCAG00000008817 or ENSFCAG00000009478 or ENSFCAG00000009656 or ENSFCAG00000009830 or ENSFCAG00000009847 or ENSFCAG00000009853 or ENSFCAG00000010831 or ENSFCAG00000011962 or ENSFCAG00000012021 or ENSFCAG00000012097 or ENSFCAG00000013549 or ENSFCAG00000013716 or ENSFCAG00000014294 or ENSFCAG00000015756 or ENSFCAG00000018475 or ENSFCAG00000022369 or ENSFCAG00000022746 or ENSFCAG00000023180 or ENSFCAG00000023269 or ENSFCAG00000024245 or ENSFCAG00000024468 or ENSFCAG00000024800 or ENSFCAG00000025086 or ENSFCAG00000025193 or ENSFCAG00000026620 or ENSFCAG00000027422 or ENSFCAG00000028788 or ENSFCAG00000030232 or ENSFCAG00000043768 or ENSFCAG00000048499

61. HMR_9491, EC 6.3.2.19
   [protein]-L-lysine + ATP + ubiquitin -> [protein]-N-ubiquityllysine + AMP + PPi  (cytosol)
   Genes: (ENSFCAG00000001419 and ENSFCAG00000009808) or (ENSFCAG00000027112 and ENSFCAG00000029937) or ((ENSFCAG00000004010 or ENSFCAG00000041942) and ENSFCAG00000009609) or ENSFCAG00000000154 or ENSFCAG00000000452 or ENSFCAG00000000621 or ENSFCAG00000000709 or ENSFCAG00000001317 or ENSFCAG00000001396 or ENSFCAG00000001734 or ENSFCAG00000001839 or ENSFCAG00000001871 or ENSFCAG00000001885 or ENSFCAG00000001944 or ENSFCAG00000002270 or ENSFCAG00000002357 or ENSFCAG00000002426 or ENSFCAG00000002507 or ENSFCAG00000002582 or ENSFCAG00000002959 or ENSFCAG00000003132 or ENSFCAG00000003148 or ENSFCAG00000003319 or ENSFCAG00000003581 or ENSFCAG00000003757 or ENSFCAG00000004141 or ENSFCAG00000004155 or ENSFCAG00000004265 or ENSFCAG00000004528 or ENSFCAG00000004555 or ENSFCAG00000004561 or ENSFCAG00000004706 or ENSFCAG00000004737 or ENSFCAG00000004785 or ENSFCAG00000005053 or ENSFCAG00000005586 or ENSFCAG00000005640 or ENSFCAG00000005741 or ENSFCAG00000005799 or ENSFCAG00000005996 or ENSFCAG00000006160 or ENSFCAG00000006348 or ENSFCAG00000006914 or ENSFCAG00000006923 or ENSFCAG00000007748 or ENSFCAG00000007836 or ENSFCAG00000007979 or ENSFCAG00000008280 or ENSFCAG00000008311 or ENSFCAG00000008617 or ENSFCAG00000008668 or ENSFCAG00000008712 or ENSFCAG00000008769 or ENSFCAG00000008780 or ENSFCAG00000008951 or ENSFCAG00000008990 or ENSFCAG00000009376 or ENSFCAG00000009402 or ENSFCAG00000009688 or ENSFCAG00000009973 or ENSFCAG00000010146 or ENSFCAG00000010212 or ENSFCAG00000010281 or ENSFCAG00000010283 or ENSFCAG00000010312 or ENSFCAG00000010375 or ENSFCAG00000010500 or ENSFCAG00000010680 or ENSFCAG00000011214 or ENSFCAG00000011336 or ENSFCAG00000011714 or ENSFCAG00000011778 or ENSFCAG00000011904 or ENSFCAG00000012191 or ENSFCAG00000012208 or ENSFCAG00000012801 or ENSFCAG00000013019 or ENSFCAG00000013127 or ENSFCAG00000013298 or ENSFCAG00000013381 or ENSFCAG00000013620 or ENSFCAG00000013713 or ENSFCAG00000014440 or ENSFCAG00000014587 or ENSFCAG00000014898 or ENSFCAG00000015062 or ENSFCAG00000015157 or ENSFCAG00000015217 or ENSFCAG00000018094 or ENSFCAG00000021905 or ENSFCAG00000022001 or ENSFCAG00000022060 or ENSFCAG00000022061 or ENSFCAG00000022177 or ENSFCAG00000022504 or ENSFCAG00000022506 or ENSFCAG00000023041 or ENSFCAG00000023111 or ENSFCAG00000023536 or ENSFCAG00000023643 or ENSFCAG00000023776 or ENSFCAG00000024083 or ENSFCAG00000024149 or ENSFCAG00000024456 or ENSFCAG00000024526 or ENSFCAG00000024583 or ENSFCAG00000024918 or ENSFCAG00000024942 or ENSFCAG00000025184 or ENSFCAG00000025572 or ENSFCAG00000025747 or ENSFCAG00000026091 or ENSFCAG00000026274 or ENSFCAG00000026521 or ENSFCAG00000026835 or ENSFCAG00000026987 or ENSFCAG00000027111 or ENSFCAG00000027291 or ENSFCAG00000027590 or ENSFCAG00000027599 or ENSFCAG00000027854 or ENSFCAG00000028104 or ENSFCAG00000028315 or ENSFCAG00000028473 or ENSFCAG00000029081 or ENSFCAG00000029300 or ENSFCAG00000029350 or ENSFCAG00000030009 or ENSFCAG00000030642 or ENSFCAG00000030664 or ENSFCAG00000030844 or ENSFCAG00000031157 or ENSFCAG00000031618 or ENSFCAG00000031648 or ENSFCAG00000031765 or ENSFCAG00000033193 or ENSFCAG00000034434 or ENSFCAG00000035279 or ENSFCAG00000035590 or ENSFCAG00000036842 or ENSFCAG00000036967 or ENSFCAG00000036975 or ENSFCAG00000038081 or ENSFCAG00000038306 or ENSFCAG00000038630 or ENSFCAG00000039321 or ENSFCAG00000039680 or ENSFCAG00000039904 or ENSFCAG00000040141 or ENSFCAG00000040993 or ENSFCAG00000041323 or ENSFCAG00000041639 or ENSFCAG00000042106 or ENSFCAG00000042348 or ENSFCAG00000042355 or ENSFCAG00000043461 or ENSFCAG00000043550 or ENSFCAG00000043694 or ENSFCAG00000043914 or ENSFCAG00000044099 or ENSFCAG00000044240 or ENSFCAG00000044906 or ENSFCAG00000045462 or ENSFCAG00000045499 or ENSFCAG00000046756

62. HMR_9492, EC 5.2.1.8
   peptidylproline-(omega=0) <-> peptidylproline-(omega=180)  (cytosol)
   Genes: (ENSFCAG00000005373 and ENSFCAG00000006027 and ENSFCAG00000009056 and ENSFCAG00000034797) or ENSFCAG00000000145 or ENSFCAG00000002137 or ENSFCAG00000002622 or ENSFCAG00000004090 or ENSFCAG00000008880 or ENSFCAG00000008910 or ENSFCAG00000009380 or ENSFCAG00000009741 or ENSFCAG00000012036 or ENSFCAG00000012540 or ENSFCAG00000012669 or ENSFCAG00000025543 or ENSFCAG00000027304 or ENSFCAG00000028008 or ENSFCAG00000028168 or ENSFCAG00000028926 or ENSFCAG00000029156 or ENSFCAG00000029410 or ENSFCAG00000031002 or ENSFCAG00000033734 or ENSFCAG00000035568 or ENSFCAG00000039926 or ENSFCAG00000040740 or ENSFCAG00000043864 or ENSFCAG00000046720

63. HMR_9495, EC 2.3.1.48
   CoA + H+ + histone-N6-acetyl-L-lysine <-> acetyl-CoA + histone-L-lysine  (cytosol)
   Genes: (ENSFCAG00000006262 and ENSFCAG00000015033) or ENSFCAG00000001064 or ENSFCAG00000002146 or ENSFCAG00000002475 or ENSFCAG00000002605 or ENSFCAG00000002640 or ENSFCAG00000004458 or ENSFCAG00000005002 or ENSFCAG00000005552 or ENSFCAG00000007179 or ENSFCAG00000023003 or ENSFCAG00000025121 or ENSFCAG00000025791 or ENSFCAG00000029985

64. HMR_9527, EC 2.3.1.5
   acetanilide + CoA <-> acetyl-CoA + aniline  (cytosol)
   Genes: ENSFCAG00000023846

65. HMR_9496, EC 2.3.2.13
   [protein]-L-glutamine + alkylamine -> [protein]-N5-alkylglutamine + NH4+  (cytosol)
   Genes: ENSFCAG00000004808 or ENSFCAG00000005019 or ENSFCAG00000005594 or ENSFCAG00000007264 or ENSFCAG00000013223 or ENSFCAG00000014443 or ENSFCAG00000014445 or ENSFCAG00000015505

66. HMR_9497, EC 3.6.1.29
   apppA + H2O -> ADP + AMP + 2 H+  (cytosol)
   Genes: ENSFCAG00000033312

67. HMR_9499, EC 3.1.2.22
   H2O + S-palmitoylprotein -> [protein]-L-cysteine + H+ + palmitate  (cytosol)
   Genes: ENSFCAG00000004526 or ENSFCAG00000022700 or ENSFCAG00000023550

68. HMR_9498, EC 2.1.1.63
   [protein]-L-cysteine + DNA containing 6-O-methylguanine <-> [protein]-S-methyl-L-cysteine + DNA containing guanine  (cytosol)
   Genes: ENSFCAG00000035983

69. HMR_9500, EC 2.1.1.77
   [protein]-L-isoaspartate-methyl ester + H+ + SAH <-> [protein]-L-isoaspartate + SAM  (cytosol)
   Genes: ENSFCAG00000027352

70. HMR_9501, EC 1.6.2.4
   2 ferrocytochrome C + H+ + NADP+ <-> 2 ferricytochrome C + NADPH  (cytosol)
   Genes: ENSFCAG00000000597

71. HMR_9502, EC 3.4.21.26
   H2O + oxytocin -> glycinamide + H+ + oxytocin 1-8  (cytosol)
   Genes: ENSFCAG00000005061

72. HMR_9503, EC 2.7.11.14
   ATP + rhodopsin -> ADP + phosphorhodopsin  (cytosol)
   Genes: ENSFCAG00000006899 or ENSFCAG00000010128

73. HMR_9504, EC 2.1.1.67
   6-methylmercaptopurine + H+ + SAH <-> SAM + thiopurine  (cytosol)
   Genes: ENSFCAG00000004266

74. HMR_9505, EC 6.3.2.25
   ADP + alpha tubulin + H+ + Pi <-> ATP + detyrosinated alpha-tubulin + tyrosine  (cytosol)
   Genes: ENSFCAG00000003365 or ENSFCAG00000008090 or ENSFCAG00000014191

75. HMR_9506, EC 3.1.3.32
   3-phosphopolynucleotide + H2O -> Pi + polynucleotide  (cytosol)
   Genes: ENSFCAG00000018550

76. HMR_9507, EC 3.1.3.33
   5-phosphopolynucleotide + H2O -> Pi + polynucleotide  (cytosol)
   Genes: ENSFCAG00000030695

77. HMR_9508, EC 2.7.7.50
   (5)ppPur-mRNA + GTP <-> G(5)pppR-RNA + PPi  (cytosol)
   Genes: ENSFCAG00000030695

78. HMR_9509, EC 2.1.1.56
   G(5)pppR-RNA + SAM <-> m7G(5')pppR-RNA + SAH  (cytosol)
   Genes: ENSFCAG00000018237

79. HMR_9510, EC 2.1.1.57
   H+ + m7G(5')pppRm-RNA (mRNA containing a 2'-O-methylpurine cap) + SAH <-> m7G(5')pppR-RNA + SAM  (cytosol)
   Genes: ENSFCAG00000006744

80. HMR_9511, EC 2.1.1.62
   H+ + m7G(5')pppm6Am (mRNA containing an N6,2'-O-dimethyladenosine cap) + SAH <-> m7G(5')pppAm + SAM  (cytosol)
   Genes: ENSFCAG00000013861

81. HMR_9512, EC 2.3.1.97
   CoA + N-tetradecanoylglycylpeptide <-> glycylpeptide + myristoyl-CoA  (cytosol)
   Genes: ENSFCAG00000005147 or ENSFCAG00000005472

82. HMR_9513, EC 3.5.3.18
   H2O + NG,NG-dimethyl-L-arginine -> citrulline + dimethylamine  (cytosol)
   Genes: ENSFCAG00000023516 or ENSFCAG00000029407

83. HMR_9514, EC 1.14.13.8
   NADPH + O2 + trimethylamine -> H2O + NADP+ + trimethylamine-N-oxide  (cytosol)
   Genes: ENSFCAG00000003013 or ENSFCAG00000008433 or ENSFCAG00000008437 or ENSFCAG00000012561 or ENSFCAG00000013037

84. HMR_9515, EC 3.1.1.53
   H2O + N-acetyl-O-acetylneuraminate -> acetate + N-acetylneuraminate  (cytosol)
   Genes: ENSFCAG00000028806

85. HMR_9518, EC 2.4.2.29
   guanine + tRNA-queuine <-> queuine + tRNA-guanine  (cytosol)
   Genes: ENSFCAG00000026012 or ENSFCAG00000027207

86. HMR_9519, EC 2.1.1.214, 2.1.1.215, 2.1.1.216
   H+ + SAH + tRNA containing N2-methylguanine <-> SAM + tRNA-guanine  (cytosol)
   Genes: ENSFCAG00000000483 or ENSFCAG00000011285 or ENSFCAG00000027670

87. HMR_9520, EC 2.1.1.33
   SAH + tRNA containing N7-methylguanine <-> SAM + tRNA-guanine  (cytosol)
   Genes: ENSFCAG00000032363

88. HMR_9521, EC 2.8.1.-
   H+ + SAH + tRNA containing 5-methylaminomethyl-2-thiouridylate <-> SAM + tRNA containing 5-aminomethyl-2-thiouridine  (cytosol)
   Genes: ENSFCAG00000006533

89. HMR_9522, EC 3.1.1.29
   H2O + N-substituted aminoacyl tRNA -> N-substituted amino acid + tRNA  (cytosol)
   Genes: ENSFCAG00000001483 or ENSFCAG00000018969 or ENSFCAG00000035293

90. HMR_9523, EC 2.5.1.75
   PPi + tRNA containing 6-isopentenyladenosine <-> dimethylallyl-PP + tRNA  (cytosol)
   Genes: ENSFCAG00000006029

91. HMR_9524, EC 5.4.99.12
   tRNA-pseudouridine <-> tRNA-uridine  (cytosol)
   Genes: ENSFCAG00000010780

92. HMR_9525, EC 2.1.1.137
   arsenite + SAM <-> H+ + methylarsonate + SAH  (cytosol)
   Genes: ENSFCAG00000030999

93. HMR_9528, EC 2.7.11.15
   [beta-adrenergic-receptor] + ATP + H+ -> ADP + phospho-[beta adrenergic receptor]  (cytosol)
   Genes: ENSFCAG00000003386 or ENSFCAG00000009926

94. HMR_9529, EC 3.5.1.28
   H2O + N-acetylmuramoyl-ala -> alanine + N-acetylmuramate  (cytosol)
   Genes: ENSFCAG00000002484 or ENSFCAG00000011704 or ENSFCAG00000013649 or ENSFCAG00000028691

95. HMR_9530, EC 3.5.1.26
   H2O + N4-(acetyl-beta-D-glucosaminyl)asparagine -> aspartate + H+ + N-acetyl-beta-D-glucosaminylamine  (cytosol)
   Genes: ENSFCAG00000022643

96. HMR_9531, EC 3.5.1.52
   4-N-(n-acetyl-D-glucosaminyl)-protein + H2O -> N-acetyl-beta-D-glucosaminylamine + peptide-L-aspartate  (cytosol)
   Genes: ENSFCAG00000024202

97. HMR_9532, EC 1.14.11.16
   AKG + O2 + peptide-L-aspartate -> CO2 + peptide-3-hydroxy-L-aspartate + succinate  (cytosol)
   Genes: ENSFCAG00000024883 or ENSFCAG00000046737

98. HMR_9535, EC 2.7.11.4
   3-methyl-2-oxobutanoate-dehydrogenase-phosphate + ADP <-> 3-methyl-2-oxobutanoate-dehydrogenase + ATP + H+  (cytosol)
   Genes: ENSFCAG00000002604

99. HMR_9536, EC 3.1.4.43
   H2O + sn-glycero-3-phospho-1-inositol -> glycerol + H+ + inositol-1-phosphate  (cytosol)
   Genes: ENSFCAG00000008635 or ENSFCAG00000011280

100. HMR_9537, EC 3.1.4.44
   H2O + sn-glycero-3-phospho-1-inositol -> H+ + inositol + sn-glycerol-3-phosphate  (cytosol)
   Genes: ENSFCAG00000027721

101. HMR_9538, EC 1.6.5.2, 1.10.99.2
   H+ + NADH + vitamin K <-> NAD+ + reduced vitamin K  (cytosol)
   Genes: ENSFCAG00000024592 or ENSFCAG00000029564

102. HMR_9541, EC 2.3.2.8
   H+ + L-arginyl-protein + tRNA(arg) <-> [protein] + L-arginyl-tRNA(arg)  (cytosol)
   Genes: ENSFCAG00000027935